CTP biosynthesis via salvage pathway in Talaromyces rugulosus

Class: Pyrimidine metabolism. Proteins placed by automatic annotation (unreviewed entries).

Sub-pathway: CTP from cytidine
Step 1 of 3: uridine/cytidine kinase (EC 2.7.1.48). Genes: TRUGW13939_06331 (A0A7H8QYM7)
  cytidine + ATP = CMP + ADP + H(+) [RHEA:24674]
  uridine + ATP = UMP + ADP + H(+) [RHEA:16825]
